Lipid metabolism > glycerolipid biosynthesis > diacylglycerol > phosphatidate phosphatase (LPP-epsilon)
Lupinus albus, MapMan bin assignment (PLAZA 5.0)

Identifier: 5.2.2.4
Parent bin: Lipid metabolism > glycerolipid biosynthesis > diacylglycerol

Genes assigned to this bin (1):
- Lalb_Chr05g0212641
